A KEGG organism pathway
Organism: Fibrella aestuarina (Prokaryotes > Bacteria > Bacteroidota > Fibrella)
Projected from a reference pathway through KEGG orthologs, so not all of it need apply to this organism.

Genes:
FAES_0548: D-alanyl-D-alanine dipeptidase [K08641; EC 3.4.13.22]
FAES_2573: D-alanine-D-alanine ligase domain protein [K01921; EC 6.3.2.4]
FAES_2947: alanine racemase [K01798; EC 5.1.1.1, 6.3.2.10]
FAES_0878: UDP-N-acetylmuramoylalanyl-D-glutamyl-2,6-diaminopimelate/D-alanyl-D-alanyl ligase [K01929; EC 6.3.2.10]
FAES_5417: phospho-N-acetylmuramoyl-pentapeptide-transferase [K01000; EC 2.7.8.13]
FAES_0912: UDP-N-acetylglucosamine-N-acetylmuramyl-(pentapeptide) pyrophosphoryl-undecaprenol N-acetylglucosamine transferase [K02563; EC 2.4.1.227]

This pathway is Vancomycin resistance - Fibrella aestuarina.
KEGG pathway fae01502
Class: Human Diseases > Drug resistance: antimicrobial
